Organism: Cudoniella acicularis. Proteins placed by automatic annotation (unreviewed entries).

Sub-pathway: succinate from succinyl-CoA (ligase route)
Step 1 of 1: succinate--CoA ligase (ADP-forming) (EC 6.2.1.5). Genes: G7Y89_g13563 (A0A8H4R9E4), G7Y89_g12462 (A0A8H4RBS8)
  succinate + ATP + CoA = succinyl-CoA + ADP + phosphate [RHEA:17661]

Sub-pathway: fumarate from succinate (eukaryal route)
Step 1 of 1: succinate dehydrogenase (EC 1.3.5.1). Genes: G7Y89_g12524 (A0A8H4R9X9), G7Y89_g13254 (A0A8H4VYV9), G7Y89_g6284 (A0A8H4W5N5)
  a quinone + succinate = fumarate + a quinol [RHEA:40523]

Pathway: tricarboxylic acid cycle (carbohydrate metabolism) in Cudoniella acicularis.
